CDK11A: predicted functional interactions
Reactome functional interaction network. Organism: Homo sapiens.

- CDK11A has a predicted functional interaction (classifier score) with CCNL1 (0.93), CCNL2 (0.93), CDK11B (0.97), CSNK2A1 (0.92), CSNK2A2 (0.92), HIPK1 (0.89), SAP30BP (0.90).